Organism: Marinobacterium lutimaris. Proteins placed by automatic annotation (unreviewed entries).

Member: glycerol-3-phosphate dehydrogenase [NAD(P)(+)] (EC 1.1.1.94); glycerol-3-phosphate dehydrogenase (NAD(+)) (EC 1.1.1.8). Genes: gpsA (SAMN05444390_101442, A0A1H5UQ34)
  sn-glycerol 3-phosphate + NAD(+) = dihydroxyacetone phosphate + NADH + H(+) [RHEA:11092]
  sn-glycerol 3-phosphate + NADP(+) = dihydroxyacetone phosphate + NADPH + H(+) [RHEA:11096]

Pathway: glycerophospholipid metabolism (membrane lipid metabolism) in Marinobacterium lutimaris.
